A KEGG organism pathway
Organism: Prevotella sp. oral taxon 299 (Prokaryotes > Bacteria > Bacteroidota > Prevotella)
Genes are placed on KEGG's reference pathway by orthology. The organism may not use every step.

Reactions:
  D-Glucose 1-phosphate => dTDP-glucose. dTTP + D-Glucose 1-phosphate <=> Diphosphate + dTDP-glucose (R02328, EC 2.7.7.24). Catalysed by glucose-1-phosphate thymidylyltransferase: HMPREF0669_01908.
  dTDP-glucose => dTDP-4-oxo-6-deoxy-D-glucose. dTDP-glucose <=> dTDP-4-oxo-6-deoxy-D-glucose + H2O (R06513, EC 4.2.1.46). Catalysed by dTDP-glucose 4,6-dehydratase: HMPREF0669_00449.

Compounds on the reference map, across all species:
D-Glucose 1-phosphate; dTDP-glucose; dTDP-4-amino-4,6-dideoxy-D-glucose; Acarbose; dTDP-4-oxo-6-deoxy-D-glucose; Validamycin A; 2-epi-5-epi-Valiolone; 2-epi-5-epi-Valiolone 7-phosphate; 5-epi-Valiolone 7-phosphate; 5-epi-Valiolone; 2-Keto-5-epi-valiolone; Valienone; Valienone 7-phosphate; Salbostatin; Cetoniacytone A; Validoxylamine A; alpha-D-Sedoheptulopyranose 7-phosphate; Acarbose 7IV-phosphate; 5-epi-Valiolol 7-phosphate; 1-epi-Valienol 7-phosphate; 1,7-Diphospho-1-epi-valienol; NDP-1-epi-valienol 7-phosphate; dTDP-acarviose-7-phosphate; 1-epi-Valienol 1-phosphate; NDP-1-epi-valienol; Salbostatin 6'-phosphate; Validamine 7-phosphate; Validone 7-phosphate; Validoxylamine A 7'-phosphate; 2-Amino-5-epi-valiolone; 2-Aminovalienone; Cetoniacytone B; Validamycin B; Valienol 1-phosphate; GDP-valienol; Valienol 7-phosphate

This pathway is Acarbose and validamycin biosynthesis - Prevotella sp. oral taxon 299.
KEGG pathway pro00525
Class: Metabolism > Biosynthesis of other secondary metabolites

Related pathways:
  Pentose phosphate pathway; Amino sugar and nucleotide sugar metabolism
